Biotin biosynthesis in Macrococcus caseolyticus JCSC5402

Genome GCF_000010585.1 (Bacilli); 5 of 8 orthologous groups present.

- UbiE, Ubiquinone/menaquinone biosynthesis C-methylase UbiE/MenG (COG2226): MCCL_RS02110 (WP_041635817.1, 249 aa), MCCL_RS04025 (WP_012656650.1, 187 aa), MCCL_RS06260 (WP_012657027.1, 240 aa), MCCL_RS06900 (WP_012657146.1, 239 aa), MCCL_RS07390 (WP_012657238.1, 244 aa), MCCL_RS10195 (WP_015912316.1, 243 aa)
- CypX, Cytochrome P450 (COG2124; EC 1.14.14.46): MCCL_RS04345 (WP_041635889.1, 425 aa)
- BioF, 7-keto-8-aminopelargonate synthetase (COG0156; EC 2.3.1.47): MCCL_RS10400 (WP_015912356.1, 396 aa)
- BioB, Biotin synthase (COG0502; EC 2.8.1.6): MCCL_RS02045 (WP_012656284.1, 330 aa)
- BirA2, Biotin-protein ligase (COG0340; EC 6.3.4.15): MCCL_RS06170 (WP_041636003.1, 321 aa)
Not found in this genome: BioW (COG1424), BioA (COG0161), BioD (COG0132)
